L-tryptophan biosynthesis in Vreelandella sedimenti

Class: Amino-acid biosynthesis. Proteins placed by automatic annotation (unreviewed entries).

Sub-pathway: L-tryptophan from chorismate
Step 2 of 5: anthranilate phosphoribosyltransferase (EC 2.4.2.18). Genes: trpD (HZU72_20835, A0A7Z0SNI7)
  N-(5-phospho-beta-D-ribosyl)anthranilate + diphosphate = 5-phospho-alpha-D-ribose 1-diphosphate + anthranilate [RHEA:11768]
Step 3 of 5: phosphoribosylanthranilate isomerase (EC 5.3.1.24). Genes: trpF (HZU72_20080, A0A7Z0SRL7)
  N-(5-phospho-beta-D-ribosyl)anthranilate = 1-(2-carboxyphenylamino)-1-deoxy-D-ribulose 5-phosphate [RHEA:21540]
Step 4 of 5: indole-3-glycerol-phosphate synthase (EC 4.1.1.48). Genes: trpC (HZU72_20840, A0A7Z0SQ07)
  1-(2-carboxyphenylamino)-1-deoxy-D-ribulose 5-phosphate + H(+) = (1S,2R)-1-C-(indol-3-yl)glycerol 3-phosphate + CO2 + H2O [RHEA:23476]
Step 5 of 5: tryptophan synthase (EC 4.2.1.20). Genes: trpA (HZU72_07030, A0A7Z0N5U4), trpB (HZU72_07025, A0A7Z0N754), trpA (HZU72_20070, A0A7Z0SNE0), trpB (HZU72_20075, A0A7Z0SPV2)
  (1S,2R)-1-C-(indol-3-yl)glycerol 3-phosphate + L-serine = D-glyceraldehyde 3-phosphate + L-tryptophan + H2O [RHEA:10532]
